Organism: Candidatus Nanosynbacter lyticus TM7x, genome GCF_000803625.1 (Other_Bacteria); 5 of 9 orthologous groups of one pathway present.

- SecA, Preprotein translocase subunit SecA (COG0653): TM7x_RS00990 (WP_039327993.1, 876 aa)
- SecE, Preprotein translocase subunit SecE (COG0690): TM7x_RS03795 (WP_138074070.1, 109 aa)
- SecG, Protein translocase subunit SecG (COG1314): TM7x_RS02675 (WP_039327653.1, 78 aa)
- SecY, Preprotein translocase subunit SecY (COG0201): TM7x_RS01830 (WP_082001338.1, 490 aa)
- YidC, Membrane protein insertase Oxa1/YidC/SpoIIIJ (COG0706): TM7x_RS03715 (WP_039327913.1, 307 aa)
Not found in this genome: SecB (COG1952), Srp (COG0541), FtsY (COG0552), Oxa1 (COG1422)

Pathway or system: Sec pathway.
